Ether lipid metabolism - Salinimonas iocasae
KEGG pathway salk00565
Organism: Salinimonas iocasae (Prokaryotes > Bacteria > other Gammaproteobacteria > Salinimonas)
Genes are placed on KEGG's reference pathway by orthology. The organism may not use every step.
Class: Metabolism > Lipid metabolism

## Reactions
- O-1-Alk-1-enyl-2-acyl-sn-glycero-3-phosphoethanolamine => 1-(1-Alkenyl)-sn-glycero-3-phosphoethanolamine. O-1-Alk-1-enyl-2-acyl-sn-glycero-3-phosphoethanolamine + H2O <=> 1-(1-Alkenyl)-sn-glycero-3-phosphoethanolamine + Carboxylate (R07379, EC 3.1.1.4). Catalysed by phospholipase A1/A2: FBQ74_05545.
- O-1-Alk-1-enyl-2-acyl-sn-glycero-3-phosphoethanolamine => 2-Acyl-1-(1-alkenyl)-sn-glycero-3-phosphate. O-1-Alk-1-enyl-2-acyl-sn-glycero-3-phosphoethanolamine + H2O <=> 2-Acyl-1-(1-alkenyl)-sn-glycero-3-phosphate + Ethanolamine (R07385, EC 3.1.4.4). Catalysed by phospholipase D1/2: FBQ74_03395.
- 1-Radyl-2-acyl-sn-glycero-3-phosphocholine => 1-Organyl-2-lyso-sn-glycero-3-phosphocholine. 1-Radyl-2-acyl-sn-glycero-3-phosphocholine + H2O <=> 1-Organyl-2-lyso-sn-glycero-3-phosphocholine + Carboxylate (R07387, EC 3.1.1.4). Catalysed by phospholipase A1/A2: FBQ74_05545.
